Organism: Spirodela polyrhiza
Source: MapMan bin assignment (MapMan store resource 545)

Genes assigned to this bin (2):
- spipo4g0047600
- spipo4g0043600

MapMan bin: Lipid metabolism > fatty acid metabolism > acetyl-CoA carboxylation > polymeric acetyl-CoA carboxylase complex > BC-BCCP-BADC subcomplex > biotin carboxyl carrier subunit (BCCP)
Identifier: 5.1.3.2.3.2
Parent bin: Lipid metabolism > fatty acid metabolism > acetyl-CoA carboxylation > polymeric acetyl-CoA carboxylase complex > BC-BCCP-BADC subcomplex
